A KEGG organism pathway
Organism: Candidatus Phaeomarinibacter ectocarpi (Prokaryotes > Bacteria > Alphaproteobacteria > Phaeomarinibacter)
Derived from the reference map by orthology, which does not show that the pathway is active here.
Only part of this genome's gene assignments is listed here.

[Genes]
- BN1012_Phect2684: Polyphosphate kinase [K00937; EC 2.7.4.1]
- BN1012_Phect1646: Polyribonucleotide nucleotidyltransferase (EC 2.7.7.8) [K00962; EC 2.7.7.8]
- BN1012_Phect551: tRNA nucleotidyltransferase [K00970; EC 2.7.7.19]
- BN1012_Phect2834: Enolase [K01689; EC 4.2.1.11]
- BN1012_Phect2101: ATP-dependent DNA helicase RecQ [K03654; EC 5.6.2.4]
- BN1012_Phect2141: Heat shock protein 60 family chaperone GroEL [K04077; EC 5.6.1.7]
- BN1012_Phect2702: Cytoplasmic axial filament protein CafA and Ribonuclease G [K08300; EC 3.1.26.12]
- BN1012_Phect2897: ATP-dependent RNA helicase RhlE [K11927; EC 5.6.2.7]
- BN1012_Phect3218: 3'-to-5' exoribonuclease RNase R [K12573; EC 3.1.13.1]

The pathway described above: RNA degradation - Candidatus Phaeomarinibacter ectocarpi
KEGG pathway pect03018
Class: Genetic Information Processing > Folding, sorting and degradation
